# Bacterial secretion system - Neobacillus mesonae
KEGG pathway nmk03070
Organism: Neobacillus mesonae (Prokaryotes > Bacteria > Bacilli > Neobacillus)
Derived from the reference map by orthology, which does not show that the pathway is active here.
Class: Environmental Information Processing > Membrane transport

[Genes]
* CHR53_20585: protein translocase subunit SecDF [K12257]
* CHR53_00610: preprotein translocase subunit SecE [K03073]
* CHR53_23090: preprotein translocase subunit SecG [K03075]
* CHR53_00785: preprotein translocase subunit SecY [K03076]
* yajC (CHR53_20610): preprotein translocase subunit YajC [K03210]
* CHR53_17965: OxaA precursor [K03217]
* CHR53_28140: OxaA precursor [K03217]
* CHR53_23445: preprotein translocase subunit SecA [K03070; EC 7.4.2.8]
* CHR53_09555: signal recognition particle-docking protein FtsY [K03110]
* CHR53_09565: signal recognition particle protein [K03106; EC 3.6.5.4]
* CHR53_03225: twin-arginine translocase TatA/TatE family subunit [K03116]
* CHR53_03610: twin-arginine translocase TatA/TatE family subunit [K03116]
* CHR53_10995: twin-arginine translocase TatA/TatE family subunit [K03116]
* tatA (CHR53_18330): twin-arginine translocase TatA/TatE family subunit [K03116]
* tatC (CHR53_03230): twin-arginine translocase subunit TatC [K03118]
* tatC (CHR53_03615): twin-arginine translocase subunit TatC [K03118]
* tatC (CHR53_18325): twin-arginine translocase subunit TatC [K03118]
